Lipoate biosynthesis in Aquihabitans G128

Genome GCF_019048865.1 (Actinomycetota); 3 of 3 orthologous groups present.

- LipA, Lipoate synthase (COG0320; EC 2.8.1.8): KSP35_RS00315 (WP_216998268.1, 590 aa)
- LipB, Lipoate-protein ligase B (COG0321; EC 2.3.1.181): KSP35_RS00315 (WP_216998268.1, 590 aa)
- LplA, Lipoate-protein ligase A (COG0095; EC 6.3.1.20): KSP35_RS25200 (WP_216999702.1, 230 aa)
